# Comamonas antarctica 16-35-5

Carbohydrate-active enzymes of this genome, by CAZy family (locus or protein name [GenBank protein]).
Taxonomy ID: 2743470
Lineage: cellular organisms; Bacteria; Pseudomonadati; Pseudomonadota; Betaproteobacteria; Burkholderiales; Comamonadaceae; Comamonas
Glycoside Hydrolases (GH) in 17 proteins; GlycosylTransferases (GT) in 29 proteins; Carbohydrate Esterases (CE) in 4 proteins; Carbohydrate-Binding Modules (CBM) in 4 proteins

GH3
  HUK68_14620 (NagZ) [QKV54032.1]
GH23
  HUK68_15640 (fragment) [QKV55074.1]
  HUK68_01850 [QKV51740.1]
  HUK68_13910 [QKV53901.1]
  HUK68_13195 [QKV53768.1]
GH23+CBM50
  HUK68_12875 [QKV53712.1]
GH73
  HUK68_17420 (FlgJ) [QKV55095.1]
GH102
  HUK68_00400 [QKV51469.1]
GH103
  HUK68_05865 (MltB) [QKV52471.1]
  HUK68_10850 [QKV53350.1]
GH108
  HUK68_05420 [QKV52391.1]
  HUK68_06890 [QKV52651.1]
GHnc
  HUK68_19470 (fragment) [QKV55129.1]
  HUK68_22315 [QKV55691.1]
  HUK68_10225 [QKV53228.1]
  HUK68_08410 (MltG) [QKV52907.1]
GT1
  HUK68_21200 [QKV55439.1]
GT2
  HUK68_20010 [QKV55227.1]
  HUK68_01920 [QKV51753.1]
  HUK68_04285 (PgaC) [QKV52179.1]
GT4
  HUK68_19165 [QKV54847.1]
  HUK68_19125 [QKV55114.1]
  HUK68_18330 [QKV55105.1]
  HUK68_22160 (fragment) [QKV55676.1]
  HUK68_19115 [QKV54839.1]
  HUK68_11510 [QKV53465.1]
GT4+GT2
  HUK68_01925 [QKV51754.1]
GT4+GT4
  HUK68_19155 [QKV54845.1]
GT19
  HUK68_13065 (LpxB) [QKV55049.1]
GT20
  HUK68_20030 (fragment) [QKV55231.1]
GT25
  HUK68_18325 [QKV54692.1]
GT28
  HUK68_02310 (MurG) [QKV51826.1]
GT30
  HUK68_09185 [QKV53047.1]
GT51
  HUK68_00600 [QKV54898.1]
  HUK68_02365 (MtgA) [QKV54911.1]
  HUK68_14810 (PbpC) [QKV54068.1]
  HUK68_16055 [QKV54296.1]
GT104
  HUK68_11615 (EarP) [QKV53482.1]
GT107
  HUK68_19110 [QKV54838.1]
GT119
  HUK68_02305 (FtsW) [QKV54910.1]
  HUK68_02390 (RodA) [QKV51841.1]
GT121
  HUK68_18315 [QKV54691.1]
GTnc
  HUK68_02025 [QKV51773.1]
  HUK68_01940 [QKV51757.1]
CE4
  HUK68_02955 [QKV51940.1]
  HUK68_04875 (PuuE) [QKV52289.1]
CE4+GH153
  HUK68_04280 (PgaB) [QKV52178.1]
CE11
  HUK68_02340 [QKV51832.1]
CBM50
  HUK68_00350 [QKV51461.1]
  HUK68_13695 [QKV53861.1]
  HUK68_01995 (LysM) [QKV51767.1]